Organism: Motilimonas pumila. Proteins placed by automatic annotation (unreviewed entries).

Sub-pathway: L-histidine from 5-phospho-alpha-D-ribose 1-diphosphate
Step 1 of 9: ATP phosphoribosyltransferase (EC 2.4.2.17). Genes: hisG (D1Z90_12665, A0A418YDA5)
  1-(5-phospho-beta-D-ribosyl)-ATP + diphosphate = 5-phospho-alpha-D-ribose 1-diphosphate + ATP [RHEA:18473]
Step 3 of 9: phosphoribosyl-AMP cyclohydrolase (EC 3.5.4.19); phosphoribosyl-ATP diphosphatase (EC 3.6.1.31). Genes: hisI (D1Z90_12630, A0A418YD84), hisI (D1Z90_10945, A0A418YE34)
  1-(5-phospho-beta-D-ribosyl)-5'-AMP + H2O = 1-(5-phospho-beta-D-ribosyl)-5-[(5-phospho-beta-D-ribosylamino)methylideneamino]imidazole-4-carboxamide [RHEA:20049]
  1-(5-phospho-beta-D-ribosyl)-ATP + H2O = 1-(5-phospho-beta-D-ribosyl)-5'-AMP + diphosphate + H(+) [RHEA:22828]
Step 4 of 9: 1-(5-phosphoribosyl)-5-[(5-phosphoribosylamino)methylideneamino]imidazole-4-carboxamide isomerase (EC 5.3.1.16). Genes: hisA (D1Z90_12640, A0A418YDD9)
  1-(5-phospho-beta-D-ribosyl)-5-[(5-phospho-beta-D-ribosylamino)methylideneamino]imidazole-4-carboxamide = 5-[(5-phospho-1-deoxy-D-ribulos-1-ylimino)methylamino]-1-(5-phospho-beta-D-ribosyl)imidazole-4-carboxamide [RHEA:15469]
Step 5 of 9: imidazole glycerol-phosphate synthase (EC 4.3.2.10). Genes: hisF (D1Z90_12635, A0A418YD86)
  5-[(5-phospho-1-deoxy-D-ribulos-1-ylimino)methylamino]-1-(5-phospho-beta-D-ribosyl)imidazole-4-carboxamide + L-glutamine = D-erythro-1-(imidazol-4-yl)glycerol 3-phosphate + 5-amino-1-(5-phospho-beta-D-ribosyl)imidazole-4-carboxamide + L-glutamate + H(+) [RHEA:24793]
Step 5 of 9: imidazole glycerol-phosphate synthase (EC 4.3.2.10); glutaminase (EC 3.5.1.2). Genes: hisH (D1Z90_12645, A0A418YDA3)
  5-[(5-phospho-1-deoxy-D-ribulos-1-ylimino)methylamino]-1-(5-phospho-beta-D-ribosyl)imidazole-4-carboxamide + L-glutamine = D-erythro-1-(imidazol-4-yl)glycerol 3-phosphate + 5-amino-1-(5-phospho-beta-D-ribosyl)imidazole-4-carboxamide + L-glutamate + H(+) [RHEA:24793]
  L-glutamine + H2O = L-glutamate + NH4(+) [RHEA:15889]
Step 6 of 9: imidazoleglycerol-phosphate dehydratase (EC 4.2.1.19); histidinol-phosphatase (EC 3.1.3.15). Genes: hisB (D1Z90_12650, A0A418YD89)
  D-erythro-1-(imidazol-4-yl)glycerol 3-phosphate = 3-(imidazol-4-yl)-2-oxopropyl phosphate + H2O [RHEA:11040]
  L-histidinol phosphate + H2O = L-histidinol + phosphate [RHEA:14465]
Step 7 of 9: histidinol-phosphate transaminase (EC 2.6.1.9). Genes: hisC (D1Z90_12655, A0A418YDA7), hisC (D1Z90_07245, A0A418YGA4)
  L-histidinol phosphate + 2-oxoglutarate = 3-(imidazol-4-yl)-2-oxopropyl phosphate + L-glutamate [RHEA:23744]
Step 9 of 9: histidinol dehydrogenase (EC 1.1.1.23). Genes: hisD (D1Z90_12660, A0A418YDC5)
  L-histidinol + 2 NAD(+) + H2O = L-histidine + 2 NADH + 3 H(+) [RHEA:20641]

Pathway: L-histidine biosynthesis (amino-acid biosynthesis) in Motilimonas pumila.
